Regulon: Kalax.0150s0024 targets (part 2 of 2)
Species: Kalanchoe marnieriana
Database: PlantRegMap
Method: promoter scan with the factor's binding motif, no further support

Genes with the motif in their promoter, continued:
Kalax.0328s0008, Kalax.0055s0116, Kalax.0858s0022, Kalax.0308s0035, Kalax.0570s0009, Kalax.0105s0013, Kalax.0949s0016, Kalax.1114s0008, Kalax.0344s0009, Kalax.0974s0004, Kalax.0298s0034, Kalax.0014s0182, Kalax.0611s0009, Kalax.0099s0078, Kalax.0236s0023, Kalax.0768s0004, Kalax.0750s0005, Kalax.0641s0003, Kalax.0028s0074, Kalax.0262s0047, Kalax.0629s0013, Kalax.0013s0172, Kalax.0279s0036, Kalax.0003s0202, Kalax.0002s0065,
Kalax.0490s0002, Kalax.0873s0017, Kalax.0027s0093, Kalax.0162s0031, Kalax.0212s0027, Kalax.0117s0010, Kalax.0712s0009, Kalax.0210s0018, Kalax.0214s0047, Kalax.0028s0044, Kalax.0486s0008, Kalax.0162s0042, Kalax.1117s0009, Kalax.0006s0285, Kalax.0555s0029, Kalax.0108s0053, Kalax.0042s0109, Kalax.0009s0276, Kalax.0408s0038, Kalax.0152s0083, Kalax.0013s0233, Kalax.0003s0257, Kalax.0057s0023, Kalax.0150s0049, Kalax.0002s0274,
Kalax.0332s0021, Kalax.0024s0134, Kalax.0028s0029, Kalax.0277s0017, Kalax.0185s0026, Kalax.0581s0005, Kalax.0034s0116, Kalax.0025s0130, Kalax.0646s0019, Kalax.0103s0029, Kalax.0054s0084, Kalax.1910s0002, Kalax.0485s0024, Kalax.0761s0006, Kalax.0561s0014, Kalax.0105s0055, Kalax.0522s0035, Kalax.0543s0031, Kalax.0250s0035, Kalax.0017s0042, Kalax.0316s0047, Kalax.0009s0065, Kalax.0555s0030, Kalax.0197s0026, Kalax.0352s0009,
Kalax.0080s0040, Kalax.0966s0002, Kalax.0882s0012, Kalax.0134s0049, Kalax.0032s0001, Kalax.0245s0041, Kalax.0604s0003, Kalax.0009s0107, Kalax.0237s0030, Kalax.0049s0085, Kalax.0152s0094, Kalax.0049s0112, Kalax.0149s0063, Kalax.0008s0014, Kalax.0022s0145, Kalax.0513s0015, Kalax.1040s0011, Kalax.0307s0006, Kalax.0538s0011, Kalax.0360s0020, Kalax.0346s0024, Kalax.0487s0003, Kalax.0437s0041, Kalax.0319s0045, Kalax.0178s0058,
Kalax.0009s0109, Kalax.0017s0209, Kalax.0067s0068, Kalax.0763s0009, Kalax.0109s0052, Kalax.0351s0040, Kalax.0018s0092, Kalax.0135s0066, Kalax.0039s0117, Kalax.0633s0014, Kalax.1055s0008, Kalax.0104s0100, Kalax.0803s0012, Kalax.0226s0029, Kalax.0477s0013, Kalax.0452s0023, Kalax.0608s0024, Kalax.0106s0077, Kalax.0317s0026, Kalax.1068s0015, Kalax.0032s0056, Kalax.0451s0037, Kalax.0053s0017, Kalax.0648s0009, Kalax.0134s0050,
Kalax.0673s0006, Kalax.0359s0013, Kalax.0102s0055, Kalax.0644s0011, Kalax.0262s0008, Kalax.0008s0032, Kalax.0178s0083, Kalax.0012s0194, Kalax.0021s0070, Kalax.0127s0013, Kalax.0121s0022, Kalax.0947s0016, Kalax.0079s0031, Kalax.0633s0004, Kalax.0014s0190, Kalax.0083s0028, Kalax.0130s0027, Kalax.0065s0065, Kalax.0786s0005, Kalax.0025s0119, Kalax.0237s0047, Kalax.0113s0017, Kalax.0026s0157, Kalax.0100s0014, Kalax.0203s0022,
Kalax.0088s0071, Kalax.0027s0086, Kalax.1049s0009, Kalax.0682s0016, Kalax.0361s0014, Kalax.0238s0025, Kalax.0049s0032, Kalax.0669s0015, Kalax.1075s0009, Kalax.0282s0002, Kalax.0401s0010, Kalax.0192s0035, Kalax.0037s0054, Kalax.0172s0048, Kalax.0116s0008, Kalax.0565s0024, Kalax.0555s0021, Kalax.0262s0040, Kalax.0680s0016, Kalax.0785s0005, Kalax.0075s0073, Kalax.0062s0060, Kalax.1924s0003, Kalax.0072s0003, Kalax.0221s0036,
Kalax.0522s0022, Kalax.0325s0002, Kalax.0138s0065, Kalax.0113s0012, Kalax.1399s0007, Kalax.0704s0019, Kalax.0862s0013, Kalax.0004s0057, Kalax.0077s0009, Kalax.0863s0004, Kalax.0082s0068, Kalax.0002s0058, Kalax.0688s0009, Kalax.0773s0006, Kalax.0686s0010, Kalax.0161s0056, Kalax.0190s0008, Kalax.0015s0048, Kalax.0548s0018, Kalax.0453s0024, Kalax.0011s0042, Kalax.1852s0001, Kalax.0028s0042, Kalax.0672s0015, Kalax.0333s0024,
Kalax.0767s0010, Kalax.0421s0045, Kalax.0596s0005, Kalax.0354s0024, Kalax.0384s0022, Kalax.0299s0024, Kalax.0056s0003, Kalax.0458s0020, Kalax.0984s0004, Kalax.0052s0081, Kalax.0151s0031, Kalax.0754s0001, Kalax.0791s0016, Kalax.0053s0122, Kalax.0006s0187, Kalax.0243s0045, Kalax.0085s0015, Kalax.0038s0005, Kalax.0842s0007, Kalax.0047s0086, Kalax.0406s0020, Kalax.0080s0002, Kalax.0277s0012, Kalax.0198s0049, Kalax.0399s0040,
Kalax.1078s0003, Kalax.0309s0029, Kalax.0010s0239, Kalax.0709s0011, Kalax.1095s0004, Kalax.0036s0054, Kalax.0924s0003, Kalax.0137s0019, Kalax.0140s0018, Kalax.0105s0034, Kalax.0039s0010, Kalax.0598s0007, Kalax.0025s0091, Kalax.0627s0018, Kalax.0047s0012, Kalax.0004s0120, Kalax.0073s0024, Kalax.0889s0001, Kalax.0491s0011, Kalax.0831s0006, Kalax.0471s0004, Kalax.0568s0039, Kalax.0133s0033, Kalax.0964s0011, Kalax.0025s0020,
Kalax.0051s0100, Kalax.0560s0023, Kalax.0273s0001, Kalax.0618s0003, Kalax.0229s0052, Kalax.0433s0001, Kalax.0097s0104, Kalax.0358s0009, Kalax.0039s0113, Kalax.0138s0005, Kalax.0015s0186, Kalax.0380s0006, Kalax.0076s0018, Kalax.0300s0026, Kalax.0035s0131, Kalax.0119s0030, Kalax.0039s0104, Kalax.0009s0199, Kalax.0115s0060, Kalax.1226s0002, Kalax.0016s0078, Kalax.0598s0026, Kalax.0007s0184, Kalax.0065s0108, Kalax.0503s0007,
Kalax.0009s0241, Kalax.0377s0021, Kalax.1572s0001, Kalax.0053s0123, Kalax.0086s0042, Kalax.0373s0042, Kalax.0217s0023, Kalax.0382s0008, Kalax.0024s0178, Kalax.0775s0017, Kalax.0747s0014, Kalax.0137s0070, Kalax.0182s0045, Kalax.1603s0002, Kalax.0626s0023, Kalax.0026s0094, Kalax.1264s0005, Kalax.0351s0031, Kalax.0430s0021, Kalax.0560s0012, Kalax.0004s0145, Kalax.0473s0027, Kalax.0186s0064, Kalax.0004s0242, Kalax.0027s0127,
Kalax.0093s0038, Kalax.0459s0026, Kalax.1021s0011, Kalax.0190s0016, Kalax.0603s0001, Kalax.0437s0002, Kalax.0010s0026, Kalax.0752s0033, Kalax.0511s0014, Kalax.0198s0012, Kalax.0372s0011, Kalax.0039s0031, Kalax.0322s0004, Kalax.0957s0004, Kalax.0352s0042, Kalax.0155s0009, Kalax.1153s0004, Kalax.0284s0045, Kalax.0872s0003, Kalax.0034s0110, Kalax.0195s0025, Kalax.0371s0041, Kalax.0093s0056, Kalax.0025s0065, Kalax.0258s0019,
Kalax.0216s0032, Kalax.0045s0064, Kalax.1086s0007, Kalax.0002s0094, Kalax.0300s0038, Kalax.0608s0027, Kalax.0421s0019, Kalax.0258s0033, Kalax.0101s0007, Kalax.0373s0011, Kalax.1079s0005, Kalax.0571s0005, Kalax.0096s0066, Kalax.0082s0011, Kalax.1719s0001, Kalax.0218s0068, Kalax.0025s0060, Kalax.0008s0170, Kalax.0530s0022, Kalax.0683s0007, Kalax.0154s0011, Kalax.0069s0038, Kalax.0784s0002, Kalax.0346s0020, Kalax.0050s0014,
Kalax.0513s0029, Kalax.0027s0164, Kalax.0159s0029, Kalax.0012s0186, Kalax.0484s0030, Kalax.1560s0006, Kalax.0049s0133, Kalax.0638s0017, Kalax.0223s0033, Kalax.0164s0026, Kalax.0070s0083, Kalax.0104s0088, Kalax.0365s0027, Kalax.0233s0039, Kalax.0519s0020, Kalax.0708s0017, Kalax.0128s0010, Kalax.0051s0004, Kalax.0147s0051, Kalax.0422s0005, Kalax.0546s0009, Kalax.0010s0090, Kalax.0122s0029, Kalax.0476s0049, Kalax.0026s0013,
Kalax.0279s0012, Kalax.0836s0017, Kalax.0373s0035, Kalax.0129s0064, Kalax.0489s0005, Kalax.0052s0130, Kalax.0277s0045, Kalax.0619s0005, Kalax.0065s0061, Kalax.0024s0159, Kalax.0154s0007, Kalax.0227s0010, Kalax.0566s0025, Kalax.0029s0118, Kalax.1518s0004, Kalax.0378s0007, Kalax.0948s0002, Kalax.0661s0010, Kalax.0021s0071, Kalax.0052s0091, Kalax.0466s0017, Kalax.0010s0123, Kalax.0290s0051, Kalax.0297s0037, Kalax.0158s0074,
Kalax.0057s0145, Kalax.0327s0002, Kalax.0644s0023, Kalax.0559s0013, Kalax.0008s0067, Kalax.0208s0026, Kalax.0119s0002, Kalax.0336s0011, Kalax.0042s0077, Kalax.0092s0070, Kalax.0067s0124, Kalax.0144s0028, Kalax.0571s0018, Kalax.0022s0095, Kalax.0216s0013, Kalax.0792s0010, Kalax.0488s0006, Kalax.0300s0032, Kalax.0631s0008, Kalax.0411s0014, Kalax.0132s0072, Kalax.0753s0003, Kalax.0564s0004, Kalax.1104s0002, Kalax.0481s0003,
Kalax.0130s0013, Kalax.0145s0029, Kalax.0702s0016, Kalax.0280s0031, Kalax.0030s0017, Kalax.0181s0001, Kalax.0653s0027, Kalax.0023s0104, Kalax.0056s0145, Kalax.0064s0085, Kalax.0015s0009, Kalax.0434s0022, Kalax.0018s0115, Kalax.0090s0003, Kalax.0884s0011, Kalax.0259s0034, Kalax.0315s0009, Kalax.0333s0054, Kalax.0277s0020, Kalax.0071s0034, Kalax.0054s0015, Kalax.0020s0124, Kalax.0360s0042, Kalax.0579s0019, Kalax.1032s0007,
Kalax.0001s0125, Kalax.0598s0006, Kalax.0263s0030, Kalax.0143s0063, Kalax.0170s0063, Kalax.1305s0006, Kalax.0334s0020, Kalax.0394s0050, Kalax.0659s0013, Kalax.0030s0126, Kalax.0104s0036, Kalax.0004s0130, Kalax.0778s0004, Kalax.0295s0029, Kalax.0510s0003, Kalax.0024s0097, Kalax.0053s0024, Kalax.0314s0017, Kalax.1314s0008, Kalax.0055s0004, Kalax.0949s0017, Kalax.0390s0022, Kalax.0033s0067, Kalax.1086s0004, Kalax.0042s0147,
Kalax.0447s0005, Kalax.0063s0121, Kalax.0493s0018, Kalax.0738s0020, Kalax.0055s0050, Kalax.0159s0063, Kalax.0405s0011, Kalax.0030s0127, Kalax.0186s0006, Kalax.1222s0002, Kalax.0091s0089, Kalax.0014s0123, Kalax.0849s0003, Kalax.0013s0101, Kalax.1240s0005, Kalax.0025s0075, Kalax.0005s0310, Kalax.0013s0169, Kalax.0005s0088, Kalax.0538s0008, Kalax.0249s0022, Kalax.0071s0023, Kalax.0042s0116, Kalax.0411s0013, Kalax.0449s0010,
Kalax.0305s0017, Kalax.0173s0016, Kalax.0209s0020, Kalax.0191s0039, Kalax.0226s0035, Kalax.0183s0062, Kalax.0095s0075, Kalax.0771s0004, Kalax.0952s0002, Kalax.0250s0031, Kalax.0236s0022, Kalax.0036s0157, Kalax.0038s0004, Kalax.0167s0061, Kalax.2357s0001, Kalax.0146s0006, Kalax.0436s0003, Kalax.0085s0018, Kalax.0057s0142, Kalax.0384s0032, Kalax.0224s0029, Kalax.0727s0002, Kalax.0439s0036, Kalax.0022s0059, Kalax.0060s0040,
Kalax.0178s0036, Kalax.0826s0016, Kalax.0094s0052, Kalax.0453s0034, Kalax.0672s0025, Kalax.0196s0009, Kalax.0228s0005, Kalax.0191s0026, Kalax.0213s0041, Kalax.0973s0009, Kalax.0462s0041, Kalax.0061s0093, Kalax.0132s0011, Kalax.0012s0067, Kalax.0064s0055, Kalax.0072s0008, Kalax.0005s0045, Kalax.1448s0001, Kalax.0741s0004, Kalax.0164s0087, Kalax.1512s0001, Kalax.0990s0010, Kalax.0091s0063, Kalax.0262s0035, Kalax.0430s0022,
Kalax.0420s0047, Kalax.0260s0002, Kalax.0020s0110, Kalax.0014s0109, Kalax.0161s0061, Kalax.0067s0058, Kalax.0144s0006, Kalax.0098s0029, Kalax.0073s0037, Kalax.0271s0032, Kalax.0111s0015, Kalax.0313s0022, Kalax.0751s0015, Kalax.0092s0095, Kalax.1302s0007, Kalax.2035s0002, Kalax.0901s0005, Kalax.0066s0022, Kalax.0311s0028, Kalax.0039s0173, Kalax.0115s0059, Kalax.1133s0001, Kalax.1575s0005, Kalax.0182s0019, Kalax.0028s0125,
Kalax.1028s0003, Kalax.0108s0011, Kalax.0305s0007, Kalax.0030s0108, Kalax.0007s0092, Kalax.0784s0003, Kalax.1489s0004, Kalax.0859s0003, Kalax.0773s0025, Kalax.0177s0018, Kalax.0429s0003, Kalax.0018s0193, Kalax.0031s0145, Kalax.0519s0018, Kalax.0041s0033, Kalax.0016s0196, Kalax.0535s0008, Kalax.1139s0006, Kalax.0608s0033, Kalax.1536s0004, Kalax.0216s0038, Kalax.1375s0001, Kalax.0137s0020, Kalax.0457s0032, Kalax.0228s0032,
Kalax.0038s0164, Kalax.0458s0016, Kalax.0470s0020, Kalax.0072s0098, Kalax.0011s0058, Kalax.0222s0026, Kalax.0192s0003, Kalax.0034s0065, Kalax.0016s0201, Kalax.0051s0061, Kalax.0067s0013, Kalax.0280s0033, Kalax.0068s0013, Kalax.0356s0037, Kalax.0068s0084, Kalax.0536s0021, Kalax.0041s0138, Kalax.0347s0013, Kalax.0176s0007, Kalax.0082s0091, Kalax.0252s0021, Kalax.0821s0002, Kalax.0061s0136, Kalax.0519s0011, Kalax.0373s0006,
Kalax.0320s0001, Kalax.0512s0020, Kalax.0075s0033, Kalax.0197s0003, Kalax.0015s0110, Kalax.0124s0057, Kalax.0023s0075, Kalax.0516s0007, Kalax.0875s0004, Kalax.0152s0072, Kalax.0438s0022, Kalax.0156s0075, Kalax.0053s0047, Kalax.0020s0075, Kalax.0032s0135, Kalax.0777s0009, Kalax.0264s0010, Kalax.0152s0090, Kalax.0124s0069, Kalax.0546s0008, Kalax.0653s0028, Kalax.0103s0033, Kalax.0382s0036, Kalax.0617s0020, Kalax.0278s0005,
Kalax.1115s0006, Kalax.0597s0014, Kalax.0548s0013, Kalax.0548s0005, Kalax.0020s0025, Kalax.0047s0017, Kalax.0326s0023, Kalax.0215s0048, Kalax.0150s0037, Kalax.0003s0267, Kalax.0431s0022, Kalax.0025s0103, Kalax.0949s0007, Kalax.0102s0090, Kalax.0014s0156, Kalax.0236s0024, Kalax.0131s0060, Kalax.0907s0011, Kalax.0281s0039, Kalax.0609s0007, Kalax.0616s0026, Kalax.0042s0044, Kalax.0285s0050, Kalax.0011s0064, Kalax.0047s0011,
Kalax.0019s0028, Kalax.0036s0158, Kalax.0644s0025, Kalax.0667s0004, Kalax.0242s0009, Kalax.0079s0063, Kalax.0462s0012, Kalax.0105s0045, Kalax.0146s0055, Kalax.0717s0008, Kalax.0204s0049, Kalax.1174s0002, Kalax.1305s0002, Kalax.0783s0022, Kalax.0658s0016, Kalax.0074s0072, Kalax.0025s0110, Kalax.0471s0005, Kalax.0064s0069, Kalax.0121s0021, Kalax.0044s0105, Kalax.0541s0016, Kalax.0473s0023, Kalax.0105s0077, Kalax.0038s0003,
Kalax.0412s0020, Kalax.0679s0012, Kalax.0315s0037, Kalax.0136s0110, Kalax.0034s0151, Kalax.0022s0033, Kalax.0100s0032, Kalax.0822s0001, Kalax.1057s0002, Kalax.0064s0090, Kalax.0017s0145, Kalax.0609s0010, Kalax.1476s0001, Kalax.0002s0092, Kalax.1211s0004, Kalax.0379s0014, Kalax.0218s0047, Kalax.0022s0150, Kalax.0686s0004, Kalax.1600s0002, Kalax.0136s0006, Kalax.0296s0027, Kalax.0133s0012, Kalax.0289s0044, Kalax.0010s0261,
Kalax.0004s0332, Kalax.0263s0065, Kalax.0402s0045, Kalax.0009s0044, Kalax.0610s0002, Kalax.0197s0035, Kalax.0654s0001, Kalax.0484s0021, Kalax.0033s0008, Kalax.0229s0021, Kalax.0252s0022, Kalax.0161s0050, Kalax.0596s0004, Kalax.0101s0015, Kalax.0106s0042, Kalax.0480s0004, Kalax.0037s0030, Kalax.0005s0222, Kalax.0444s0026, Kalax.1377s0004, Kalax.0387s0042, Kalax.0014s0136, Kalax.0195s0015, Kalax.0689s0013, Kalax.0115s0051,
Kalax.0005s0231, Kalax.0726s0026, Kalax.0306s0019, Kalax.0111s0033, Kalax.0099s0006, Kalax.0394s0014, Kalax.0164s0005, Kalax.0980s0001, Kalax.0080s0016, Kalax.0018s0101, Kalax.0023s0042, Kalax.0426s0002, Kalax.0248s0009, Kalax.1317s0004, Kalax.1183s0006, Kalax.0156s0044, Kalax.0041s0135, Kalax.0107s0086, Kalax.0219s0039, Kalax.0520s0008, Kalax.1623s0001, Kalax.0127s0046, Kalax.0119s0014, Kalax.1329s0004, Kalax.0070s0018,
Kalax.1007s0001, Kalax.0112s0059, Kalax.0333s0045, Kalax.0896s0009, Kalax.0144s0063, Kalax.0147s0041, Kalax.0027s0119, Kalax.0483s0005, Kalax.0303s0040, Kalax.0791s0015, Kalax.0212s0005, Kalax.0401s0019, Kalax.0504s0003, Kalax.0474s0027, Kalax.0031s0097, Kalax.0491s0022, Kalax.0785s0022, Kalax.0042s0088, Kalax.0032s0028, Kalax.0405s0005, Kalax.0102s0049, Kalax.0228s0007, Kalax.0008s0018, Kalax.0030s0030, Kalax.0423s0031,
Kalax.0119s0048, Kalax.0035s0023, Kalax.0417s0031, Kalax.0003s0292, Kalax.0284s0033, Kalax.0012s0173, Kalax.1004s0010, Kalax.1018s0002, Kalax.0451s0038, Kalax.0125s0017, Kalax.0034s0108, Kalax.0138s0042, Kalax.0591s0011, Kalax.0328s0021, Kalax.0010s0195, Kalax.0055s0115, Kalax.0601s0012, Kalax.0796s0012, Kalax.0530s0002, Kalax.0357s0024, Kalax.0005s0246, Kalax.0500s0015, Kalax.0003s0264, Kalax.0058s0031, Kalax.0218s0036,
Kalax.0120s0053, Kalax.1064s0003, Kalax.0148s0013, Kalax.0016s0210, Kalax.0056s0148, Kalax.0609s0005, Kalax.0022s0198, Kalax.0565s0031, Kalax.0089s0007, Kalax.0281s0001, Kalax.0160s0023, Kalax.0033s0119, Kalax.0001s0060, Kalax.0046s0039, Kalax.0280s0034, Kalax.1000s0003, Kalax.0244s0036, Kalax.0223s0034, Kalax.0085s0063, Kalax.0050s0008, Kalax.0004s0089, Kalax.0347s0007, Kalax.0039s0160, Kalax.0046s0049, Kalax.0136s0067,
Kalax.0854s0004, Kalax.0075s0040, Kalax.0711s0025, Kalax.0108s0071, Kalax.0013s0168, Kalax.0487s0014, Kalax.0301s0024, Kalax.1213s0006, Kalax.0015s0066, Kalax.0385s0015, Kalax.0957s0012, Kalax.0439s0046, Kalax.0267s0058, Kalax.0122s0055, Kalax.0268s0001, Kalax.1506s0001, Kalax.0305s0033, Kalax.0238s0002, Kalax.0445s0011, Kalax.0048s0113, Kalax.0395s0016, Kalax.0779s0009, Kalax.0773s0010, Kalax.0287s0009, Kalax.0115s0056,
Kalax.0520s0005, Kalax.0579s0030, Kalax.0118s0046, Kalax.1741s0001, Kalax.0002s0126, Kalax.0124s0041, Kalax.0868s0005, Kalax.0446s0014, Kalax.0034s0022, Kalax.0056s0097, Kalax.0526s0006, Kalax.0217s0018, Kalax.0366s0025, Kalax.0153s0051, Kalax.0446s0024, Kalax.0480s0022, Kalax.0217s0007, Kalax.0022s0069, Kalax.0831s0018, Kalax.0033s0056, Kalax.0159s0064, Kalax.0006s0052, Kalax.1166s0004, Kalax.0102s0050, Kalax.0102s0102,
Kalax.0117s0045, Kalax.0201s0044, Kalax.0102s0079, Kalax.0302s0052, Kalax.0386s0007, Kalax.0320s0020, Kalax.0002s0062, Kalax.0298s0060, Kalax.0055s0034, Kalax.1199s0007, Kalax.0167s0038, Kalax.0040s0054, Kalax.0151s0035, Kalax.0181s0074, Kalax.0510s0033, Kalax.0418s0034, Kalax.0277s0029, Kalax.0250s0037, Kalax.1658s0001, Kalax.0018s0118, Kalax.0754s0013, Kalax.0221s0020, Kalax.0044s0160, Kalax.0003s0225, Kalax.0310s0005,
Kalax.0661s0017, Kalax.0942s0010, Kalax.0454s0010, Kalax.0634s0016, Kalax.1482s0002, Kalax.1557s0001, Kalax.0034s0071, Kalax.0334s0038, Kalax.0142s0020, Kalax.0241s0020, Kalax.0110s0024, Kalax.0061s0022, Kalax.0189s0022, Kalax.1458s0003, Kalax.0062s0026, Kalax.0520s0011, Kalax.0502s0008, Kalax.0091s0037, Kalax.0146s0054, Kalax.0873s0014, Kalax.0652s0002, Kalax.0232s0032, Kalax.0464s0040, Kalax.0414s0034, Kalax.0381s0007,
Kalax.0552s0024, Kalax.1559s0001, Kalax.0441s0020, Kalax.0326s0011, Kalax.0095s0078, Kalax.0039s0162, Kalax.0711s0017, Kalax.0072s0020, Kalax.0034s0063, Kalax.0907s0014, Kalax.0169s0032, Kalax.1230s0005, Kalax.0333s0007, Kalax.1210s0006, Kalax.0162s0017, Kalax.1454s0003, Kalax.0163s0024, Kalax.0329s0036, Kalax.0672s0028, Kalax.0029s0098, Kalax.0032s0026, Kalax.0158s0028, Kalax.0234s0009, Kalax.1001s0002, Kalax.0332s0026,
Kalax.0954s0002, Kalax.0233s0040, Kalax.0439s0035, Kalax.0232s0010, Kalax.0005s0303, Kalax.0075s0067, Kalax.0216s0009, Kalax.0042s0034, Kalax.0316s0024, Kalax.0267s0050, Kalax.0247s0008, Kalax.0204s0062, Kalax.0387s0043, Kalax.0142s0078, Kalax.0002s0045, Kalax.0004s0268, Kalax.0006s0014, Kalax.0032s0148, Kalax.0908s0011, Kalax.0222s0053, Kalax.0069s0073, Kalax.0016s0088, Kalax.0108s0056, Kalax.0196s0070, Kalax.0065s0109,
Kalax.0004s0170, Kalax.0114s0014, Kalax.0645s0007, Kalax.0972s0005, Kalax.0019s0141, Kalax.0511s0010, Kalax.0146s0027, Kalax.0021s0131, Kalax.0345s0055, Kalax.0354s0038, Kalax.0522s0020, Kalax.0201s0036, Kalax.0152s0038, Kalax.0050s0054, Kalax.0061s0106, Kalax.0258s0014, Kalax.1010s0005, Kalax.0678s0016, Kalax.0839s0008, Kalax.0069s0098, Kalax.0015s0174, Kalax.1507s0001, Kalax.0052s0009, Kalax.0235s0010, Kalax.0124s0014,
Kalax.0329s0001, Kalax.0006s0010, Kalax.0060s0143, Kalax.0042s0014, Kalax.0154s0035, Kalax.0130s0037, Kalax.0481s0019, Kalax.0131s0018, Kalax.0234s0057, Kalax.0038s0101, Kalax.0102s0083, Kalax.0502s0013, Kalax.0409s0037, Kalax.0975s0008, Kalax.0012s0217, Kalax.0019s0033, Kalax.0478s0018, Kalax.1002s0001, Kalax.0062s0048, Kalax.0750s0015, Kalax.0156s0054, Kalax.0109s0093, Kalax.0953s0003, Kalax.1675s0001, Kalax.0017s0018,
Kalax.1811s0001, Kalax.0230s0032, Kalax.0079s0030, Kalax.0020s0029, Kalax.0012s0113, Kalax.0408s0009, Kalax.0030s0117, Kalax.1380s0002, Kalax.0072s0064, Kalax.1209s0009, Kalax.0018s0097, Kalax.0040s0014, Kalax.0776s0013, Kalax.0240s0033, Kalax.0439s0049, Kalax.0182s0020, Kalax.0081s0048, Kalax.0109s0063, Kalax.0328s0022, Kalax.0560s0003, Kalax.0087s0021, Kalax.0088s0035, Kalax.0074s0020, Kalax.0053s0087, Kalax.0421s0053,
Kalax.0162s0092, Kalax.0362s0003, Kalax.0374s0011, Kalax.1204s0007, Kalax.0314s0030, Kalax.1432s0002, Kalax.0005s0297, Kalax.0118s0028, Kalax.0503s0010, Kalax.0045s0070, Kalax.0078s0087, Kalax.0050s0101, Kalax.0159s0055, Kalax.0025s0005, Kalax.0060s0076, Kalax.0265s0044, Kalax.1183s0002, Kalax.1065s0007, Kalax.0163s0029, Kalax.0075s0011, Kalax.0095s0015, Kalax.0226s0055, Kalax.0322s0027, Kalax.0507s0020, Kalax.0133s0031,
Kalax.0025s0131, Kalax.0254s0026, Kalax.0333s0056, Kalax.0283s0030, Kalax.0034s0047, Kalax.0392s0026, Kalax.0055s0140, Kalax.0119s0031, Kalax.0120s0061, Kalax.0138s0018, Kalax.0530s0023, Kalax.0007s0056, Kalax.0140s0028, Kalax.1039s0001, Kalax.0369s0010, Kalax.1841s0001, Kalax.0973s0011, Kalax.0073s0039, Kalax.0003s0291, Kalax.0516s0021, Kalax.0017s0126, Kalax.0017s0076, Kalax.0004s0223, Kalax.0571s0006, Kalax.0572s0013,
Kalax.0447s0015, Kalax.0741s0017, Kalax.0087s0085, Kalax.0310s0009, Kalax.1278s0002, Kalax.0013s0044, Kalax.0031s0107, Kalax.0904s0020, Kalax.0039s0148, Kalax.0236s0063, Kalax.0446s0021, Kalax.0155s0028, Kalax.0041s0090, Kalax.0068s0102, Kalax.1016s0009, Kalax.0645s0004, Kalax.0118s0070, Kalax.0377s0015, Kalax.0398s0030, Kalax.0105s0009, Kalax.0003s0008, Kalax.0040s0040, Kalax.0324s0012, Kalax.1143s0004, Kalax.1246s0005,
Kalax.0070s0002, Kalax.0154s0006, Kalax.0013s0253, Kalax.0143s0039, Kalax.0023s0132, Kalax.0436s0001, Kalax.0145s0006, Kalax.0024s0098, Kalax.0218s0042, Kalax.1849s0003, Kalax.1005s0011, Kalax.0132s0015, Kalax.0108s0068, Kalax.0745s0018, Kalax.0565s0013, Kalax.0186s0050, Kalax.0825s0006, Kalax.0005s0119, Kalax.0045s0021, Kalax.0813s0002, Kalax.0063s0079, Kalax.0370s0009, Kalax.0590s0011, Kalax.0427s0024, Kalax.0089s0099,
Kalax.0006s0270, Kalax.0269s0047, Kalax.0049s0076, Kalax.0067s0038, Kalax.0177s0074, Kalax.0053s0112, Kalax.0047s0064, Kalax.0402s0025, Kalax.0209s0043, Kalax.0525s0008, Kalax.0037s0072, Kalax.1223s0005, Kalax.0054s0045, Kalax.0018s0025, Kalax.0025s0030, Kalax.0015s0131, Kalax.0516s0024, Kalax.0007s0118, Kalax.0262s0018, Kalax.0037s0032, Kalax.0260s0003, Kalax.0034s0035, Kalax.0940s0008, Kalax.0057s0114, Kalax.0956s0004,
Kalax.0337s0001, Kalax.0057s0098, Kalax.0253s0062, Kalax.0166s0003, Kalax.0165s0040, Kalax.0029s0161, Kalax.1076s0002, Kalax.0013s0093, Kalax.0232s0040, Kalax.0035s0101, Kalax.0540s0015, Kalax.0042s0149, Kalax.1282s0002, Kalax.0323s0002, Kalax.1001s0003, Kalax.0078s0066, Kalax.0085s0101, Kalax.0147s0068, Kalax.0112s0033, Kalax.0410s0008, Kalax.0123s0051, Kalax.0393s0023, Kalax.0018s0166, Kalax.0027s0016, Kalax.0103s0037,
Kalax.0043s0075, Kalax.0989s0017, Kalax.0426s0029, Kalax.0984s0006, Kalax.0011s0018, Kalax.0026s0035, Kalax.0532s0002, Kalax.0497s0015, Kalax.0758s0014, Kalax.0054s0054, Kalax.0361s0009, Kalax.0335s0040, Kalax.0495s0002, Kalax.0304s0034, Kalax.0095s0089, Kalax.0418s0041, Kalax.0348s0009, Kalax.0092s0088, Kalax.0019s0057, Kalax.0279s0025, Kalax.0267s0013, Kalax.0168s0029, Kalax.0364s0016, Kalax.0149s0059, Kalax.0149s0012,
Kalax.0547s0002, Kalax.0110s0036, Kalax.0008s0146, Kalax.0211s0036, Kalax.0196s0001, Kalax.0082s0082, Kalax.0110s0039, Kalax.0196s0071, Kalax.0156s0009, Kalax.0278s0019, Kalax.0020s0051, Kalax.0015s0064, Kalax.0022s0034, Kalax.0327s0056, Kalax.0196s0039, Kalax.0210s0063, Kalax.0822s0003, Kalax.0044s0041, Kalax.0026s0119, Kalax.0181s0028, Kalax.1196s0001, Kalax.0062s0086, Kalax.0022s0108, Kalax.0003s0079, Kalax.0449s0027,
Kalax.0778s0018, Kalax.0971s0001, Kalax.0372s0005, Kalax.0901s0012, Kalax.0057s0006, Kalax.0101s0050, Kalax.0051s0114, Kalax.0273s0060, Kalax.0474s0025, Kalax.0690s0001, Kalax.0303s0008, Kalax.0292s0026, Kalax.0469s0015, Kalax.0485s0031, Kalax.0466s0020, Kalax.0096s0020, Kalax.0002s0203, Kalax.0034s0030, Kalax.0609s0011, Kalax.0718s0008, Kalax.0185s0056, Kalax.0251s0016, Kalax.0236s0003, Kalax.0393s0007, Kalax.0286s0018,
Kalax.0172s0070, Kalax.0001s0141, Kalax.0088s0016, Kalax.0183s0050, Kalax.0167s0014, Kalax.0148s0043, Kalax.0387s0052, Kalax.0073s0001, Kalax.0567s0027, Kalax.0144s0036, Kalax.0114s0047, Kalax.0222s0010, Kalax.0197s0020, Kalax.0444s0027, Kalax.0638s0006, Kalax.0131s0005, Kalax.0002s0333, Kalax.0143s0069, Kalax.0172s0015, Kalax.0010s0284, Kalax.0030s0098, Kalax.1458s0006, Kalax.0211s0029, Kalax.0564s0005, Kalax.0911s0018,
Kalax.0146s0025, Kalax.0034s0070, Kalax.0284s0028, Kalax.0884s0006, Kalax.0543s0034, Kalax.0221s0004, Kalax.0056s0098, Kalax.0529s0030, Kalax.0116s0004, Kalax.0022s0071, Kalax.0625s0016, Kalax.0044s0144, Kalax.0060s0134, Kalax.1007s0008, Kalax.0204s0054, Kalax.0170s0043, Kalax.0233s0026, Kalax.0011s0218, Kalax.0116s0067, Kalax.0020s0125, Kalax.0167s0026, Kalax.0134s0030, Kalax.0059s0029, Kalax.0149s0065, Kalax.0062s0088,
Kalax.0483s0010, Kalax.0493s0039, Kalax.0925s0006, Kalax.0072s0035, Kalax.0287s0006, Kalax.0409s0027, Kalax.1400s0003, Kalax.0020s0006, Kalax.1098s0002, Kalax.0030s0110, Kalax.0011s0017, Kalax.1218s0007, Kalax.0217s0035, Kalax.0318s0036, Kalax.0086s0043, Kalax.0653s0019, Kalax.0147s0010, Kalax.0004s0264, Kalax.0202s0028, Kalax.0098s0005, Kalax.0707s0019, Kalax.0854s0002, Kalax.0259s0022, Kalax.0435s0011, Kalax.0371s0033,
Kalax.0002s0112, Kalax.0177s0054, Kalax.0069s0057, Kalax.0201s0031, Kalax.0020s0137, Kalax.0051s0113, Kalax.0085s0090, Kalax.0560s0014, Kalax.0171s0020, Kalax.0124s0066, Kalax.0092s0094, Kalax.1184s0008, Kalax.0260s0008, Kalax.0790s0006, Kalax.0356s0008, Kalax.0352s0007, Kalax.0276s0040, Kalax.0096s0009, Kalax.0196s0040, Kalax.0154s0054, Kalax.0177s0010, Kalax.0405s0010, Kalax.0278s0040, Kalax.1207s0005, Kalax.0151s0012,
Kalax.0167s0055, Kalax.0103s0094, Kalax.0002s0041, Kalax.0827s0003, Kalax.0712s0003, Kalax.0034s0137, Kalax.0262s0005, Kalax.0091s0057, Kalax.0378s0008, Kalax.0018s0037, Kalax.0598s0027, Kalax.1591s0002, Kalax.0954s0004, Kalax.0477s0003, Kalax.0748s0008, Kalax.0177s0071, Kalax.0016s0168, Kalax.0109s0061, Kalax.0541s0017, Kalax.0690s0013, Kalax.0687s0002, Kalax.0212s0025, Kalax.0298s0036, Kalax.0131s0003, Kalax.0185s0025,
Kalax.0155s0054, Kalax.0119s0032, Kalax.0534s0017, Kalax.0260s0033, Kalax.0049s0083, Kalax.0238s0045, Kalax.0038s0102, Kalax.0056s0162, Kalax.0100s0105, Kalax.0102s0088, Kalax.0805s0014, Kalax.0022s0130, Kalax.0299s0018, Kalax.0266s0040, Kalax.0457s0014, Kalax.0952s0009, Kalax.0269s0004, Kalax.0011s0045, Kalax.0994s0010, Kalax.0731s0003, Kalax.0357s0022, Kalax.0149s0057, Kalax.0863s0011, Kalax.0091s0100, Kalax.0039s0166,
Kalax.0110s0004, Kalax.0034s0181, Kalax.0019s0036, Kalax.1174s0001, Kalax.1507s0003, Kalax.0045s0066, Kalax.0899s0011, Kalax.0031s0077, Kalax.0013s0068, Kalax.0433s0009, Kalax.0254s0028, Kalax.0010s0065, Kalax.0115s0061, Kalax.0189s0030, Kalax.0044s0063, Kalax.0563s0018, Kalax.0081s0104, Kalax.0152s0007, Kalax.0409s0035, Kalax.0012s0160, Kalax.0189s0025, Kalax.0122s0052, Kalax.0234s0035, Kalax.0230s0010, Kalax.0009s0117,
Kalax.0002s0042, Kalax.0245s0011, Kalax.0595s0001, Kalax.0006s0147, Kalax.0036s0162, Kalax.0069s0031, Kalax.0371s0050, Kalax.0022s0195, Kalax.0006s0159, Kalax.0872s0005, Kalax.0064s0123, Kalax.0007s0052, Kalax.0068s0002, Kalax.0648s0003, Kalax.0420s0052, Kalax.0596s0008, Kalax.0341s0001, Kalax.1849s0002, Kalax.0032s0043, Kalax.0783s0012
